# Degradation of flavonoids - Streptococcus parasanguinis ATCC 15912
KEGG pathway scp00946
Organism: Streptococcus parasanguinis ATCC 15912 (Prokaryotes > Bacteria > Bacilli > Streptococcus)
Derived from the reference map by orthology, which does not show that the pathway is active here.
Class: Metabolism > Biosynthesis of other secondary metabolites

Reactions
- Rutin => Isoquercitrin. Rutin + H2O <=> Isoquercitrin + beta-L-Rhamnose (R13063, EC 3.2.1.40). Catalysed by alpha-L-rhamnosidase: HMPREF0833_10568.
- Naringin => Naringenin 7-O-beta-D-glucoside. Naringin + H2O <=> Naringenin 7-O-beta-D-glucoside + beta-L-Rhamnose (R13064, EC 3.2.1.40). Catalysed by alpha-L-rhamnosidase: HMPREF0833_10568.
